Organism: Thermosipho atlanticus DSM 15807. Proteins placed by automatic annotation (unreviewed entries).

Member: tRNA uracil 4-sulfurtransferase (EC 2.8.1.4). Genes: thiI (SAMN02745199_0732, A0A1M5S0P1)
  [ThiI sulfur-carrier protein]-S-sulfanyl-L-cysteine + a uridine in tRNA + 2 reduced [2Fe-2S]-[ferredoxin] + ATP + H(+) = [ThiI sulfur-carrier protein]-L-cysteine + a 4-thiouridine in tRNA + 2 oxidized [2Fe-2S]-[ferredoxin] + AMP + diphosphate [RHEA:24176]
  [ThiS sulfur-carrier protein]-C-terminal Gly-Gly-AMP + S-sulfanyl-L-cysteinyl-[cysteine desulfurase] + AH2 = [ThiS sulfur-carrier protein]-C-terminal-Gly-aminoethanethioate + L-cysteinyl-[cysteine desulfurase] + A + AMP + 2 H(+) [RHEA:43340]

Pathway: thiamine diphosphate biosynthesis (cofactor biosynthesis) in Thermosipho atlanticus DSM 15807.
